Pyruvate oxidation in Haloglomus halophilum ZY41

Genome GCF_024298885.1 (Euryarchaeota); 6 of 10 orthologous groups present.

- AcoB, Pyruvate/2-oxoglutarate/acetoin dehydrogenase complex, dehydrogenase (E1) component, beta subunit (COG0022; EC 1.2.4.1): NL114_RS11890 (WP_254821136.1, 339 aa)
- AceF, Pyruvate/2-oxoglutarate dehydrogenase complex, dihydrolipoamide acyltransferase (E2) component (COG0508; EC 2.3.1.12): NL114_RS11885 (WP_254821135.1, 527 aa)
- PorA, Pyruvate:ferredoxin oxidoreductase or related 2-oxoacid:ferredoxin oxidoreductase, alpha subunit (COG0674; EC 1.2.7.1): NL114_RS14820 (WP_254821693.1, 589 aa), NL114_RS18350 (WP_254824746.1, 629 aa)
- PorB, Pyruvate:ferredoxin oxidoreductase or related 2-oxoacid:ferredoxin oxidoreductase, beta subunit (COG1013; EC 1.2.7.1): NL114_RS14825 (WP_254821694.1, 287 aa), NL114_RS18345 (WP_254822362.1, 316 aa)
- PorG, Pyruvate:ferredoxin oxidoreductase or related 2-oxoacid:ferredoxin oxidoreductase, gamma subunit (COG1014; EC 1.2.7.1): NL114_RS14820 (WP_254821693.1, 589 aa), NL114_RS18350 (WP_254824746.1, 629 aa)
- AcoA, TPP-dependent pyruvate or acetoin dehydrogenase subunit alpha (COG1071; EC 1.2.4.1): NL114_RS11895 (WP_254821137.1, 367 aa), NL114_RS12755 (WP_254821300.1, 380 aa), NL114_RS17480 (WP_254822199.1, 376 aa)
Not found in this genome: PorD (COG1144), PflD (COG1882), AceE (COG2609), PDC1 (COG3961)
